AMP biosynthesis via de novo pathway in Acidovorax soli

Class: Purine metabolism. Proteins placed by automatic annotation (unreviewed entries).

Sub-pathway: AMP from IMP
Step 1 of 2: adenylosuccinate synthase (EC 6.3.4.4). Genes: purA (SAMN05421875_1382, A0A1H4EM98), purA (HNP48_006919, A0A7X0PLK4)
  IMP + L-aspartate + GTP = N(6)-(1,2-dicarboxyethyl)-AMP + GDP + phosphate + 2 H(+) [RHEA:15753]
Step 2 of 2: adenylosuccinate lyase (EC 4.3.2.2). Genes: SAMN05421875_108102 (A0A1H3ZT08), HNP48_000700 (A0A7X0PAK7)
  (2S)-2-[5-amino-1-(5-phospho-beta-D-ribosyl)imidazole-4-carboxamido]succinate = 5-amino-1-(5-phospho-beta-D-ribosyl)imidazole-4-carboxamide + fumarate [RHEA:23920]
  N(6)-(1,2-dicarboxyethyl)-AMP = fumarate + AMP [RHEA:16853]
